Cell cycle organisation > cytokinesis > preprophase microtubule organization > TON1-TRM-PP2A (TTP) preprophase band formation complex > scaffolding component PP2A-phosphatase
Lactuca sativa, MapMan bin assignment (PLAZA 5.0)

Identifier: 13.4.1.2.4
Parent bin: Cell cycle organisation > cytokinesis > preprophase microtubule organization > TON1-TRM-PP2A (TTP) preprophase band formation complex

Genes assigned to this bin (3):
- Lsat_1_v5_gn_3_59680
- Lsat_1_v5_gn_4_18660
- Lsat_1_v5_gn_8_38881
